One subsystem of EMBL GEMs Pseudonocardia autotrophica DSM 43083, a genome-scale metabolic model of Pseudonocardia autotrophica DSM 43083: 90 reactions and 104 genes.
The model file names no subsystems; reactions are grouped by the subsystem or pathway that their identifiers have in BiGG, VMH, KEGG or MetaCyc, so a group may be only a fragment of its pathway.

1. S-Propane-1,2-diol facilitated transport
   (S)-Propane-1,2-diol [extracellular space] <-> (S)-Propane-1,2-diol [cytosol]
   Genes: WP_073575445.1

2. Lacaldehyde reductase (S-propane-1,2-diol forming), EC 1.1.1.77
   H+ + L-Lactaldehyde + Nicotinamide adenine dinucleotide - reduced <-> (S)-Propane-1,2-diol + Nicotinamide adenine dinucleotide  (cytosol)
   Genes: WP_073573848.1

3. Propanediol dehydratase, EC 4.2.1.28
   (S)-Propane-1,2-diol -> H2O + Propanal  (cytosol)
   Genes: WP_073574164.1 and WP_073574165.1 and WP_073574166.1

4. Aldehyde dehydrogenase (propanal, NADP)
   H2O + Nicotinamide adenine dinucleotide phosphate + Propanal -> 2 H+ + Nicotinamide adenine dinucleotide phosphate - reduced + Propionate (n-C3:0)  (cytosol)
   Genes: WP_073576753.1

5. Acetate-CoA ligase (ADP-forming), EC 6.2.1.13
   ATP + Coenzyme A + Propionate (n-C3:0) -> ADP + Phosphate + Propanoyl-CoA  (cytosol)
   Genes: WP_073576726.1

6. 2-methylcitrate synthase, EC 2.3.3.5
   H2O + Oxaloacetate + Propanoyl-CoA -> 2-Methylcitrate + Coenzyme A + H+  (cytosol)

7. Propanoyl-CoA: succinate CoA-transferase, EC 2.8.3.1
   Propanoyl-CoA + Succinate -> Propionate (n-C3:0) + Succinyl-CoA  (cytosol)
   Genes: WP_073575497.1

8. Methylmalonyl-CoA mutase
   Succinyl-CoA -> (S)-Methylmalonyl-CoA  (cytosol)
   Genes: WP_073578506.1

9. Methylmalonyl-CoA epimerase, EC 5.1.99.1
   (R)-Methylmalonyl-CoA <-> (S)-Methylmalonyl-CoA  (cytosol)
   Genes: WP_062397320.1 or WP_073576494.1

10. Methylmalonyl-CoA mutase, EC 5.4.99.2
   Succinyl-CoA -> (R)-Methylmalonyl-CoA  (cytosol)
   Genes: WP_073578506.1 or (WP_073575343.1 and WP_083658297.1)

11. 2hh24dd hydratase
   H2O + 2-Hydroxyhepta-2-4-dienedioate -> 2,4-Dihydroxyhept-2-enedioate  (cytosol)
   Genes: WP_073577948.1 or WP_083658754.1

12. 2,4-dihydroxyhept-2-ene-1,7-dioic acid aldolase, EC 4.1.2.52
   2,4-Dihydroxyhept-2-enedioate -> Pyruvate + Succinic semialdehyde  (cytosol)
   Genes: WP_083658905.1

13. Methylisocitrate lyase, EC 4.1.3.30
   Methylisocitrate <-> Pyruvate + Succinate  (cytosol)
   Genes: WP_073575050.1

14. 5-dehydro-D-gluconate reductase, EC 1.1.1.69
   5-Dehydro-D-gluconate + H+ + Nicotinamide adenine dinucleotide phosphate - reduced <-> D-Gluconate + Nicotinamide adenine dinucleotide phosphate  (cytosol)
   Genes: WP_073576007.1

15. Gluconokinase, EC 2.7.1.12
   ATP + D-Gluconate -> 6-Phospho-D-gluconate + ADP + H+  (cytosol)
   Genes: WP_073578398.1

16. N-acetylmuramate 6-phosphate hydrolase, EC 4.2.1.126
   N-acetylmuramate 6-phosphate + H2O -> N-Acetyl-D-glucosamine 6-phosphate + D-Lactate  (cytosol)

17. N-acetylglucosamine-6-phosphate deacetylase, EC 3.5.1.25
   N-Acetyl-D-glucosamine 6-phosphate + H2O -> Acetate + D-Glucosamine 6-phosphate  (cytosol)
   Genes: WP_073578203.1

18. Glucosamine-6-phosphate deaminase, EC 3.5.99.6
   D-Glucosamine 6-phosphate + H2O -> D-Fructose 6-phosphate + Ammonium  (cytosol)
   Genes: WP_073578202.1

19. Mannose-6-phosphate isomerase, EC 5.3.1.8
   D-Mannose 6-phosphate <-> D-Fructose 6-phosphate  (cytosol)
   Genes: WP_073575082.1 or WP_073576343.1 or WP_073578401.1

20. Sorbitol-6-phosphate dehydrogenase, EC 1.1.1.140
   Nicotinamide adenine dinucleotide + D-Sorbitol 6-phosphate <-> D-Fructose 6-phosphate + H+ + Nicotinamide adenine dinucleotide - reduced  (cytosol)
   Genes: WP_073575953.1

21. N-acetylmannosamine 6-phosphate epimerase, EC 5.1.3.9
   N-Acetyl-D-mannosamine 6-phosphate <-> N-Acetyl-D-glucosamine 6-phosphate  (cytosol)

22. Alcohol dehydrogenase (methanol), EC 1.1.1.244
   Methanol + Nicotinamide adenine dinucleotide <-> Formaldehyde + H+ + Nicotinamide adenine dinucleotide - reduced  (cytosol)
   Genes: WP_073576909.1

23. Alcohol dehydrogenase (glycerol), EC 1.1.1.72
   D-Glyceraldehyde + H+ + Nicotinamide adenine dinucleotide - reduced <-> Glycerol + Nicotinamide adenine dinucleotide  (cytosol)
   Genes: WP_073576491.1 or WP_073576638.1 or WP_073576706.1

24. Glycerol kinase, EC 2.7.1.30
   ATP + Glycerol -> ADP + Glycerol 3-phosphate + H+  (cytosol)
   Genes: WP_073575446.1

25. Alcohol dehydrogenase (butanol), EC 1.1.1, 1.1.1.-
   Nicotinamide adenine dinucleotide + Butanol <-> Butanal + H+ + Nicotinamide adenine dinucleotide - reduced  (cytosol)
   Genes: WP_073576638.1 or WP_073576909.1

26. Aldehyde dehydrogenase (butanal, NAD)
   Butanal + H2O + Nicotinamide adenine dinucleotide -> Butyrate (n-C4:0) + 2 H+ + Nicotinamide adenine dinucleotide - reduced  (cytosol)
   Genes: WP_073575704.1

27. Aldehyde dehydrogenase (phenylacetaldehyde, NAD), EC 1.2.1.5
   H2O + Nicotinamide adenine dinucleotide + Phenylacetaldehyde <-> 2 H+ + Nicotinamide adenine dinucleotide - reduced + Phenylacetic acid  (cytosol)
   Genes: WP_073575174.1 or WP_073575424.1

28. Phenylacetate-CoA ligase, EC 6.2.1.30
   ATP + Coenzyme A + Phenylacetic acid -> AMP + Phenylacetyl-CoA + Diphosphate  (cytosol)
   Genes: WP_073577398.1

29. Ring 1,2-phenylacetyl-CoA epoxidase (NADPH)
   H+ + Nicotinamide adenine dinucleotide phosphate - reduced + O2 + Phenylacetyl-CoA -> H2O + Nicotinamide adenine dinucleotide phosphate + Ring 1,2-epoxyphenylacetyl-CoA  (cytosol)

30. Ring 1,2-epoxyphenylacetyl-CoA isomerase (oxepin-CoA forming)
   Ring 1,2-epoxyphenylacetyl-CoA <-> 2-oxepin-2(3H)-ylideneacetyl-CoA  (cytosol)
   Genes: WP_073577396.1

31. Oxepin-CoA hydrolase/ 3-oxo-5,6-dehydrosuberyl-CoA semialdehyde dehydrogenase (NADP+)
   2-oxepin-2(3H)-ylideneacetyl-CoA + 2 H2O + Nicotinamide adenine dinucleotide phosphate -> 3-oxo-5,6-dehydrosuberyl-CoA + 2 H+ + Nicotinamide adenine dinucleotide phosphate - reduced  (cytosol)
   Genes: WP_073577397.1

32. 3-oxo-5,6-dehydrosuberyl-CoA thiolase, EC 2.3.1.223
   3-oxo-5,6-dehydrosuberyl-CoA + Coenzyme A -> 2,3-dehydroadipyl-CoA + Acetyl-CoA  (cytosol)
   Genes: (WP_073576772.1 and WP_073577396.1) or (WP_073577396.1 and WP_073577677.1)

33. 2,3-dehydroadipyl-CoA hydratase, EC 4.2.1.17
   2,3-dehydroadipyl-CoA + H2O <-> (3S)-3-Hydroxyadipyl-CoA  (cytosol)
   Genes: WP_073574326.1 or WP_073576196.1

34. 3-hydroxyadipyl-CoA dehydrogenase (NAD+), EC 1.1.1.35
   (3S)-3-Hydroxyadipyl-CoA + Nicotinamide adenine dinucleotide <-> H+ + Nicotinamide adenine dinucleotide - reduced + 3-Oxoadipyl-CoA  (cytosol)
   Genes: WP_073574773.1 or WP_073574949.1

35. N-acetyl-D-mannosamine kinase, EC 2.7.1.60
   N-Acetyl-D-mannosamine + ATP -> N-Acetyl-D-mannosamine 6-phosphate + ADP + H+  (cytosol)
   Genes: WP_083658755.1

36. L-arabinose isomerase, EC 5.3.1.4
   L-Arabinose <-> L-Ribulose  (cytosol)
   Genes: WP_073575107.1

37. L-ribulokinase (L-ribulose), EC 2.7.1.16
   ATP + L-Ribulose -> ADP + H+ + L-Ribulose 5-phosphate  (cytosol)
   Genes: WP_073574191.1 or WP_073575105.1

38. L-ribulose-phosphate 4-epimerase, EC 5.1.3.4
   L-Ribulose 5-phosphate <-> D-Xylulose 5-phosphate  (cytosol)
   Genes: WP_073575106.1 or WP_073575182.1

39. Arginine deiminase, EC 3.5.3.6
   L-Arginine + H2O -> L-Citrulline + Ammonium  (cytosol)
   Genes: WP_073576579.1

40. 3,5-cyclic-nucleotide phosphodiesterase
   H2O + Cyclic diguanosine monophosphate -> H+ + 5-Phosphoguanylyl(3->5)guanosine  (cytosol)
   Genes: WP_073573981.1 or WP_073575477.1 or WP_073576319.1 or WP_073578298.1 or WP_083658291.1

41. Cytidine hydrolase, EC 3.2.2.8
   Cytidine + H2O -> Cytosine + D-Ribose  (cytosol)
   Genes: WP_073574260.1

42. Ribokinase, EC 2.7.1.15
   ATP + D-Ribose -> ADP + H+ + Alpha-D-Ribose 5-phosphate  (cytosol)
   Genes: WP_073574258.1

43. D(-)-tartrate dehydratase, EC 4.2.1.81
   D-tartrate -> H2O + Oxaloacetate  (cytosol)
   Genes: WP_073574184.1

44. Formyl-CoA Transferase, EC 2.8.3.16
   Formyl-CoA + Oxalate <-> Formate + Oxalyl-CoA  (cytosol)
   Genes: WP_073575353.1 or WP_083658971.1

45. Fructose-1-phosphate kinase, EC 2.7.1.56
   ATP + D-Fructose 1-phosphate -> ADP + D-Fructose 1,6-bisphosphate + H+  (cytosol)
   Genes: WP_073576934.1

46. Glucarate dehydratase, EC 4.2.1.40
   D-Glucarate -> 5-Dehydro-4-deoxy-D-glucarate + H2O  (cytosol)

47. 5-dehydro-4-deoxyglucarate aldolase, EC 4.1.2.20
   5-Dehydro-4-deoxy-D-glucarate -> 2-Hydroxy-3-oxopropanoate + Pyruvate  (cytosol)
   Genes: WP_073574918.1

48. Hydroxypyruvate isomerase, EC 5.3.1.22
   Hydroxypyruvate <-> 2-Hydroxy-3-oxopropanoate  (cytosol)
   Genes: WP_073575043.1

49. Tartronate semialdehyde reductase, EC 1.1.1.60
   2-Hydroxy-3-oxopropanoate + H+ + Nicotinamide adenine dinucleotide - reduced <-> (R)-Glycerate + Nicotinamide adenine dinucleotide  (cytosol)
   Genes: WP_073575044.1

50. Glucuronate isomerase (D-glucuronate), EC 5.3.1.12
   D-Glucuronate <-> D-Fructuronate  (cytosol)

51. Mannonate oxidoreductase, EC 1.1.1.57
   D-Mannonate + Nicotinamide adenine dinucleotide <-> D-Fructuronate + H+ + Nicotinamide adenine dinucleotide - reduced  (cytosol)
   Genes: WP_073574946.1

52. B-galactosidase, EC 3.2.1.23
   H2O + Lactose -> D-Galactose + D-Glucose  (cytosol)
   Genes: WP_073576802.1

53. Galactokinase, EC 2.7.1.6
   ATP + D-Galactose <-> ADP + Alpha-D-Galactose 1-phosphate + H+  (cytosol)
   Genes: WP_073574965.1

54. Xylose isomerase, EC 5.3.1.5
   D-Glucose <-> D-Fructose  (cytosol)
   Genes: WP_073575597.1

55. Hexokinase (D-fructose:ATP), EC 2.7.1.4
   ATP + D-Fructose -> ADP + D-Fructose 6-phosphate + H+  (cytosol)
   Genes: WP_083658755.1 or WP_083658921.1

56. B-galactosidase, EC 3.2.1.23
   H2O + Lactose -> D-Galactose + D-Glucose  (periplasm)

57. Lactaldehyde dehydrogenase, EC 1.2.1.22
   H2O + L-Lactaldehyde + Nicotinamide adenine dinucleotide -> 2 H+ + L-Lactate + Nicotinamide adenine dinucleotide - reduced  (cytosol)
   Genes: WP_073575174.1 or WP_073575704.1 or WP_073576706.1 or WP_073576753.1

58. Malate decarboxylating oxidoreductase (decarboxylating), EC 1.1.1.83
   D-Malate + Nicotinamide adenine dinucleotide -> CO2 + Nicotinamide adenine dinucleotide - reduced + Pyruvate  (cytosol)
   Genes: WP_073577509.1

59. D-mannonate hydrolyase, EC 4.2.1.8
   D-Mannonate -> 2-Dehydro-3-deoxy-D-gluconate + H2O  (cytosol)

60. 2-dehydro-3-deoxygluconokinase, EC 2.7.1.45
   2-Dehydro-3-deoxy-D-gluconate + ATP -> 2-Dehydro-3-deoxy-D-gluconate 6-phosphate + ADP + H+  (cytosol)
   Genes: WP_073577956.1

61. Phosphoglycolate phosphatase, EC 3.1.3.18
   2-Phosphoglycolate + H2O -> Glycolate + Phosphate  (cytosol)
   Genes: WP_073574287.1

62. Glycolate oxidase
   Glycolate + Ubiquinone-8 -> Glyoxylate + Ubiquinol-8  (cytosol)
   Genes: WP_083658923.1 or (WP_073578219.1 and WP_073578309.1) or (WP_073578219.1 and WP_073578309.1 and WP_083659110.1)

63. Glycolate oxidase
   Glycolate + Menaquinone 8 -> Glyoxylate + Menaquinol 8  (cytosol)
   Genes: WP_083658923.1 or (WP_073578219.1 and WP_073578309.1) or (WP_073578219.1 and WP_073578309.1 and WP_083659110.1)

64. Glycolate oxidase
   2-Demethylmenaquinone 8 + Glycolate -> 2-Demethylmenaquinol 8 + Glyoxylate  (cytosol)
   Genes: WP_083658923.1 or (WP_073578219.1 and WP_073578309.1) or (WP_073578219.1 and WP_073578309.1 and WP_083659110.1)

65. Phosphomannomutase, EC 5.4.2.8
   D-Mannose 1-phosphate <-> D-Mannose 6-phosphate  (cytosol)
   Genes: WP_073576345.1 or WP_073576388.1 or WP_073576446.1 or WP_073578401.1

66. Mannose 6-phosphate phosphatase
   H2O + D-Mannose 6-phosphate -> D-Mannose + Phosphate  (cytosol)
   Genes: WP_073575231.1

67. Hexokinase (D-mannose:ATP), EC 2.7.1.7
   ATP + D-Mannose -> ADP + H+ + D-Mannose 6-phosphate  (cytosol)

68. Phosphopentomutase 2 (deoxyribose), EC 5.4.2.7
   2-Deoxy-D-ribose 1-phosphate <-> 2-Deoxy-D-ribose 5-phosphate  (cytosol)

69. Deoxyribose-phosphate aldolase, EC 4.1.2.4
   2-Deoxy-D-ribose 5-phosphate -> Acetaldehyde + Glyceraldehyde 3-phosphate  (cytosol)
   Genes: WP_073573724.1

70. Aldehyde dehydrogenase (acetaldehyde, NAD), EC 1.2.1.5
   Acetaldehyde + H2O + Nicotinamide adenine dinucleotide -> Acetate + 2 H+ + Nicotinamide adenine dinucleotide - reduced  (cytosol)
   Genes: WP_073575174.1 or WP_073575704.1 or WP_073576313.1 or WP_073576490.1 or WP_073576753.1 or WP_073577454.1

71. Aldehyde dehydrogenase (acetaldehyde, NADP), EC 1.2.1.5
   Acetaldehyde + H2O + Nicotinamide adenine dinucleotide phosphate -> Acetate + 2 H+ + Nicotinamide adenine dinucleotide phosphate - reduced  (cytosol)
   Genes: WP_073576753.1

72. Taurine dioxygenase, EC 1.14.11.17
   2-Oxoglutarate + O2 + Taurine -> Aminoacetaldehyde + CO2 + H+ + Sulfite + Succinate  (cytosol)
   Genes: WP_073574221.1 or WP_073574425.1

73. UDPglucose 4-epimerase, EC 5.1.3.2
   UDPglucose <-> UDPgalactose  (cytosol)
   Genes: WP_062399211.1 or WP_073573774.1 or WP_073574188.1 or WP_073575723.1 or WP_073576573.1 or WP_073577633.1 or WP_073578402.1

74. Uridine hydrolase, EC 3.2.2.3
   H2O + Uridine -> D-Ribose + Uracil  (cytosol)
   Genes: WP_073574260.1

75. 3-methyl-2-oxobutanoate dehydrogenase (ferredoxin)
   3-Methyl-2-oxobutanoate + Coenzyme A + Ferredoxin (oxidized form 4:2) <-> CO2 + H+ + Isobutyryl-CoA + Ferredoxin (reduced form 4:2)  (cytosol)

76. 3-methyl-2-oxopentanoate dehydrogenase (ferredoxin)
   (S)-3-Methyl-2-oxopentanoate + Coenzyme A + Ferredoxin (oxidized form 4:2) <-> CO2 + H+ + 2-Methylbutanoyl-CoA + Ferredoxin (reduced form 4:2)  (cytosol)

77. Xylose isomerase, EC 5.3.1.5
   D-Xylose <-> D-Xylulose  (cytosol)
   Genes: WP_073575597.1

78. Xylulokinase, EC 2.7.1.17
   ATP + D-Xylulose -> ADP + H+ + D-Xylulose 5-phosphate  (cytosol)
   Genes: WP_073574503.1 or WP_083659059.1

79. Amylomaltase (maltotriose), EC 2.4.1.25
   Maltose + Maltotriose -> D-Glucose + Maltotetraose  (cytosol)
   Genes: WP_073577917.1

80. Amylomaltase (maltotetraose), EC 2.4.1.25
   Maltose + Maltotetraose -> D-Glucose + Maltopentaose  (cytosol)
   Genes: WP_073577917.1

81. Amylomaltase (maltopentaose), EC 2.4.1.25
   Maltose + Maltopentaose -> D-Glucose + Maltohexaose  (cytosol)
   Genes: WP_073577917.1

82. Amylomaltase (maltohexaose), EC 2.4.1.25
   Maltose + Maltohexaose -> D-Glucose + Maltoheptaose  (cytosol)
   Genes: WP_073577917.1

83. Maltodextrin phosphorylase (maltopentaose), EC 2.4.1.1
   Maltopentaose + Phosphate <-> D-Glucose 1-phosphate + Maltotetraose  (cytosol)

84. Phosphoglucomutase, EC 5.4.2.5
   D-Glucose 1-phosphate <-> D-Glucose 6-phosphate  (cytosol)
   Genes: WP_073574943.1 or WP_073577140.1 or WP_083659106.1

85. Alpha,alpha-trehalose-phosphate synthase (UDP-forming), EC 2.4.1.15
   D-Glucose 6-phosphate + UDPglucose -> H+ + Alpha,alpha'-Trehalose 6-phosphate + UDP  (cytosol)
   Genes: WP_073576733.1

86. Trehalose-6-phosphate hydrolase, EC 3.2.1.93
   H2O + Alpha,alpha'-Trehalose 6-phosphate -> D-Glucose 6-phosphate + D-Glucose  (cytosol)
   Genes: WP_073578589.1

87. Trehalose-phosphatase, EC 3.1.3.12
   H2O + Alpha,alpha'-Trehalose 6-phosphate -> Phosphate + Trehalose  (cytosol)
   Genes: WP_073575340.1 and WP_073576734.1

88. Maltose trehalose isomerase, EC 5.4.99.16
   Trehalose <-> Maltose  (cytosol)
   Genes: WP_083658851.1

89. Maltodextrin glucosidase (maltotetraose)
   H2O + Maltotetraose -> D-Glucose + Maltotriose  (cytosol)
   Genes: WP_073577382.1

90. Maltodextrin glucosidase (maltotriose), EC 3.2.1.20
   H2O + Maltotriose -> D-Glucose + Maltose  (cytosol)
   Genes: WP_073577382.1

Subsystem: Alternate Carbon Metabolism